MapMan bin: Lipid metabolism > glycerolipid biosynthesis > diacylglycerol
Species: Brachypodium distachyon
Database: MapMan bin assignment (PLAZA 5.0)
Identifier: 5.2.2
Parent bin: Lipid metabolism > glycerolipid biosynthesis
Child terms with annotated genes: Lipid metabolism > glycerolipid biosynthesis > diacylglycerol > phosphatidate phosphatase (LPP-alpha) (6); Lipid metabolism > glycerolipid biosynthesis > diacylglycerol > phosphatidate phosphatase (LPP-beta) (1); Lipid metabolism > glycerolipid biosynthesis > diacylglycerol > phosphatidate phosphatase (LPP-gamma) (1); Lipid metabolism > glycerolipid biosynthesis > diacylglycerol > phosphatidate phosphatase (LPP-epsilon) (2)

Lipid metabolism > glycerolipid biosynthesis > diacylglycerol > phosphatidate phosphatase (LPP-alpha) (6):
- LOC100838994 (putative lipid phosphate phosphatase 3, chloroplastic)
- LOC100822115 (lipid phosphate phosphatase 2)
- LOC100844411 (lipid phosphate phosphatase 2)
- LOC100825512 (lipid phosphate phosphatase 2)
- LOC100830036 (lipid phosphate phosphatase 2)
- LOC100839202 (lipid phosphate phosphatase 2)

Lipid metabolism > glycerolipid biosynthesis > diacylglycerol > phosphatidate phosphatase (LPP-beta) (1):
LOC100827782

Lipid metabolism > glycerolipid biosynthesis > diacylglycerol > phosphatidate phosphatase (LPP-gamma) (1):
- LOC100833734 (lipid phosphate phosphatase gamma)

Lipid metabolism > glycerolipid biosynthesis > diacylglycerol > phosphatidate phosphatase (LPP-epsilon) (2):
LOC100838102, LOC100846306
